Organism: Gibbsiella quercinecans. Proteins placed by automatic annotation (unreviewed entries).

Other members. Genes: arnT (AWC35_22985, A0A250B723)

Pathway: 4-amino-4-deoxy-beta-L-arabinose-lipid A biosynthesis (lipopolysaccharide metabolism) in Gibbsiella quercinecans.
